# Predicted complex GSPT2-PABPC1L
Organism: Homo sapiens
Complex Portal accession: CPX-17297

Components:
1. PABPC1L (Polyadenylate-binding protein 1-like, UniProt Q4VXU2)
2. GSPT2 (Eukaryotic peptide chain release factor GTP-binding subunit ERF3B, UniProt Q8IYD1)

hu.MAP: huMAP3_07893.1
Evidence: machine learning method evidence used in automatic assertion (ECO:0008004)